Pathway: Base excision repair - Epinephelus lanceolatus (giant grouper)
KEGG pathway ely03410
Organism: Epinephelus lanceolatus (giant grouper) (Eukaryotes > Animals > Fishes > other Teleostei)
Derived from the reference map by orthology, which does not show that the pathway is active here.
Class: Genetic Information Processing > Replication and repair

Base excision repair (BER) is the predominant DNA damage repair pathway for the processing of small base lesions, derived from oxidation and alkylation damages. BER is normally defined as DNA repair initiated by lesion-specific DNA glycosylases and completed by either of the two sub-pathways: short-patch BER where only one nucleotide is replaced and long-patch BER where 2-13 nucleotides are replaced. Each sub-pathway of BER relies on the formation of protein complexes that assemble at the site of the DNA lesion and facilitate repair in a coordinated fashion. This process of complex formation appears to provide an increase in specificity and efficiency to the BER pathway, thereby facilitating the maintenance of genome integrity by preventing the accumulation of highly toxic repair intermediates.

Genes:
* pole (117251892): DNA polymerase epsilon subunit 1 [K02324; EC 2.7.7.7]
* pole2 (117267375): DNA polymerase epsilon subunit 2 [K02325; EC 2.7.7.7]
* pole3 (117265967): DNA polymerase epsilon subunit 3 [K02326; EC 2.7.7.7]
* pold1 (117268370): DNA polymerase delta catalytic subunit [K02327; EC 2.7.7.7]
* pold2 (117252255): DNA polymerase delta subunit 2 [K02328]
* polb (117253213): DNA polymerase beta [K02330; EC 2.7.7.7, 4.2.99.-]
* polg (117262346): DNA polymerase gamma 1 [K02332; EC 2.7.7.7]
* polg2 (117254666): DNA polymerase gamma 2 [K02333]
* pold3 (117271401): DNA polymerase delta subunit 3 [K03504]
* pold4 (117255050): DNA polymerase delta subunit 4 isoform X1 [K03505]
* pole4 (117253710): DNA polymerase epsilon subunit 4 [K03506; EC 2.7.7.7]
* poll (117254558): DNA polymerase lambda [K03512; EC 2.7.7.7, 4.2.99.-]
* mpg (117268828): DNA-3-methyladenine glycosylase [K03652; EC 3.2.2.21]
* ogg1 (117258206): N-glycosylase/DNA lyase [K03660; EC 3.2.2.-, 4.2.99.18]
* fen1 (117264467): flap endonuclease 1 [K04799; EC 3.1.-.-]
* zgc:110269 (117272051): probable flap endonuclease 1 homolog isoform X1 [K04799; EC 3.1.-.-]
* pcna (117252045): proliferating cell nuclear antigen [K04802]
* 117247208: poly(ADP-ribose) glycohydrolase [K07759; EC 3.2.1.143]
* parga (117248430): poly(ADP-ribose) glycohydrolase [K07759; EC 3.2.1.143]
* pargl (117269229): poly(ADP-ribose) glycohydrolase [K07759; EC 3.2.1.143]
* pnkp (117259983): bifunctional polynucleotide phosphatase/kinase [K08073; EC 3.1.3.32, 2.7.1.78]
* neil1 (117262295): endonuclease VIII-like 1 [K10567; EC 3.2.2.-, 4.2.99.18]
* neil3 (117261371): endonuclease VIII-like 3 [K10569; EC 3.2.2.-, 4.2.99.18]
* lig1 (117271638): DNA ligase 1 [K10747; EC 6.5.1.1, 6.5.1.6, 6.5.1.7]
* rfc1 (117255966): replication factor C subunit 1 [K10754]
* rfc4 (117254232): replication factor C subunit 2/4 [K10755]
* rfc2 (117258606): replication factor C subunit 2/4 [K10755]
* rfc5 (117252530): replication factor C subunit 3/5 [K10756]
* rfc3 (117263734): replication factor C subunit 3/5 [K10756]
* 117246859: AP endonuclease 1 [K10771; EC 3.1.11.2]
* apex1 (117249358): AP endonuclease 1 [K10771; EC 3.1.11.2]
* nthl1 (117254936): endonuclease III [K10773; EC 3.2.2.-, 4.2.99.18]
* lig3 (117245856): DNA ligase 3 [K10776; EC 6.5.1.1]
* parp4 (117251196): protein mono-ADP-ribosyltransferase 3/4 [K10798; EC 2.4.2.-]
* parp3 (117256210): protein mono-ADP-ribosyltransferase 3/4 [K10798; EC 2.4.2.-]
* 117256500: single-strand selective monofunctional uracil DNA glycosylase [K10800; EC 3.2.2.-]
* mbd4 (117257717): methyl-CpG-binding domain protein 4 [K10801; EC 3.2.2.-]
* hmgb1a (117246734): high mobility group protein B1-like [K10802]
* hmgb1b (117259613): high mobility group protein B1b [K10802]
* xrcc1 (117266281): DNA-repair protein XRCC1 [K10803]
* tdp1 (117247216): tyrosyl-DNA phosphodiesterase 1 [K10862; EC 3.1.4.-]
* aptx (117255455): aprataxin [K10863; EC 3.6.1.70, 3.6.1.71, 3.6.1.72]
* adprs (117266720): poly(ADP-ribose) glycohydrolase ARH3 [K11687; EC 3.2.1.143]
* 117261585: thymine-DNA glycosylase [K20813; EC 3.2.2.29]
* tdg.2 (117261625): thymine-DNA glycosylase [K20813; EC 3.2.2.29]
* parp1 (117271007): poly [ADP-ribose] polymerase 1 [K24070; EC 2.4.2.30]
* parp2 (117271956): poly [ADP-ribose] polymerase 2 [K28005; EC 2.4.2.30]
